Pathway: Cysteine and methionine metabolism - Rhizobium hidalgonense
KEGG pathway rhid00270
Organism: Rhizobium hidalgonense (Prokaryotes > Bacteria > Alphaproteobacteria > Rhizobium)
Projected from a reference pathway through KEGG orthologs, so not all of it need apply to this organism.
Class: Metabolism > Amino acid metabolism

Cysteine and methionine are sulfur-containing amino acids. Cysteine is synthesized from serine through different pathways in different organism groups. In bacteria and plants, cysteine is converted from serine (via acetylserine) by transfer of hydrogen sulfide. In animals, methionine-derived homocysteine is used as sulfur source and its condensation product with serine (cystathionine) is converted to cysteine. Cysteine is metabolized to pyruvate in multiple routes. Methionine is an essential amino acid, which animals cannot synthesize. In bacteria and plants, methionine is synthesized from aspartate. S-Adenosylmethionine (SAM), synthesized from methionine and ATP, is a methyl group donor in many important transfer reactions including DNA methylation for regulation of gene expression. SAM may also be used to regenerate methionine in the methionine salvage pathway.

## Cysteine biosynthesis, serine => cysteine (module M00021, complete in this genome)
1. L-Serine <=> O-Acetyl-L-serine. L-Serine + Acetyl-CoA <=> O-Acetyl-L-serine + CoA (R00586, EC 2.3.1.30). Catalysed by serine O-acetyltransferase: cysE (FFM81_002835), cysE (FFM81_011500).
2. O-Acetyl-L-serine + Hydrogen sulfide => L-Cysteine. O-Acetyl-L-serine + Hydrogen sulfide <=> L-Cysteine + Acetate (R00897, EC 2.5.1.47). Catalysed by cysteine synthase: cysK (FFM81_019435), FFM81_012180.

## Methionine biosynthesis, aspartate => homoserine => methionine (module M00017, partly present)
1. L-Aspartate => 4-Phospho-L-aspartate. ATP + L-Aspartate <=> ADP + 4-Phospho-L-aspartate (R00480, EC 2.7.2.4). Catalysed by aspartate kinase: FFM81_002125.
2. 4-Phospho-L-aspartate => L-Aspartate 4-semialdehyde. L-Aspartate 4-semialdehyde + Orthophosphate + NADP+ <=> 4-Phospho-L-aspartate + NADPH + H+ (R02291, EC 1.2.1.11). Catalysed by aspartate-semialdehyde dehydrogenase: FFM81_000075.
3. L-Aspartate 4-semialdehyde <=> L-Homoserine. L-Homoserine + NAD+ <=> L-Aspartate 4-semialdehyde + NADH + H+ (R01773, EC 1.1.1.3). Catalysed by homoserine dehydrogenase: FFM81_011640, FFM81_025755, FFM81_031335. Alternatively: L-Homoserine + NADP+ <=> L-Aspartate 4-semialdehyde + NADPH + H+ (R01775, EC 1.1.1.3). Catalysed by homoserine dehydrogenase: FFM81_011640, FFM81_025755, FFM81_031335.
4. L-Homoserine <=> O-Succinyl-L-homoserine. Succinyl-CoA + L-Homoserine <=> CoA + O-Succinyl-L-homoserine (R01777, EC 2.3.1.46). Catalysed by homoserine O-acetyltransferase/O-succinyltransferase: FFM81_032300; homoserine O-succinyltransferase/O-acetyltransferase: FFM81_000560.
5. O-Succinyl-L-homoserine => L-Cystathionine. Reaction R03260. No gene is listed for this step.
6. From the product of step 3: L-Homoserine => O-Phospho-L-homoserine. Reaction R01771. No gene is listed for this step.
7. O-Phospho-L-homoserine => L-Cystathionine. Reaction R13363. No gene is listed for this step.
8. L-Cystathionine => L-Homocysteine. L-Cystathionine + H2O <=> L-Homocysteine + Ammonia + Pyruvate (R01286, EC 4.4.1.13). Catalysed by cysteine-S-conjugate beta-lyase: FFM81_011520.
9. L-Homocysteine => L-Methionine. 5-Methyltetrahydrofolate + L-Homocysteine <=> Tetrahydrofolate + L-Methionine (R00946, EC 2.1.1.13). Catalysed by 5-methyltetrahydrofolate--homocysteine methyltransferase: metH (FFM81_006630). Alternatively: 5-Methyltetrahydropteroyltri-L-glutamate + L-Homocysteine <=> Tetrahydropteroyltri-L-glutamate + L-Methionine (R04405, EC 2.1.1.14). Catalysed by 5-methyltetrahydropteroyltriglutamate--homocysteine methyltransferase: metE (FFM81_002360).

## Methionine degradation (module M00035, partly present)
1. L-Methionine => S-Adenosyl-L-methionine. Orthophosphate + Diphosphate + S-Adenosyl-L-methionine <=> ATP + L-Methionine + H2O (R00177, EC 2.5.1.6). Catalysed by S-adenosylmethionine synthetase: FFM81_019225.
2. S-Adenosyl-L-methionine => S-Adenosyl-L-homocysteine. S-Adenosyl-L-methionine + DNA cytosine <=> S-Adenosyl-L-homocysteine + 5-Methylcytosine in DNA (R04858, EC 2.1.1.37). Catalysed by DNA (cytosine-5)-methyltransferase 1: FFM81_027650.
3. S-Adenosyl-L-homocysteine => L-Homocysteine. S-Adenosyl-L-homocysteine + H2O <=> Adenosine + L-Homocysteine (R00192, EC 3.13.2.1). Catalysed by adenosylhomocysteinase: FFM81_020975, FFM81_016980.
4. L-Serine + L-Homocysteine => L-Cystathionine. Reaction R01290. No gene is listed for this step.

## Further reactions
* 5'-Methylthioadenosine => 5-Methylthio-D-ribose. 5'-Methylthioadenosine + H2O <=> Adenine + 5-Methylthio-D-ribose (R01401, EC 3.2.2.9). Catalysed by adenosylhomocysteine nucleosidase: FFM81_019590.
* 5'-Methylthioadenosine => S-Methyl-5-thio-D-ribose 1-phosphate. 5'-Methylthioadenosine + Orthophosphate <=> Adenine + S-Methyl-5-thio-D-ribose 1-phosphate (R01402, EC 2.4.2.28). Catalysed by purine-nucleoside/S-methyl-5'-thioadenosine phosphorylase / adenosine deaminase: pgeF (FFM81_006050).
* 4-Methylthio-2-oxobutanoic acid => L-Methionine. 4-Methylthio-2-oxobutanoic acid + L-Glutamate <=> L-Methionine + 2-Oxoglutarate (R07396, EC 2.6.1.57). Catalysed by aromatic-amino-acid transaminase: FFM81_023900.
* S-Adenosyl-L-homocysteine => S-Ribosyl-L-homocysteine. S-Adenosyl-L-homocysteine + H2O <=> S-Ribosyl-L-homocysteine + Adenine (R00194, EC 3.2.2.9). Catalysed by adenosylhomocysteine nucleosidase: FFM81_019590.
* L-Methionine => Methanethiol. L-Methionine + H2O <=> Methanethiol + Ammonia + 2-Oxobutanoate (R00654, EC 4.4.1.11). Catalysed by methionine-gamma-lyase: FFM81_021705.
* Methanethiol => L-Methionine. O-Acetyl-L-homoserine + Methanethiol <=> L-Methionine + Acetate (R00651, EC 2.5.1.49). Catalysed by O-acetylhomoserine (thiol)-lyase: FFM81_013220.
* S-Adenosyl-L-methionine => N-Acyl-L-homoserine lactone + 5'-Methylthioadenosine. Acyl-[acyl-carrier protein] + S-Adenosyl-L-methionine <=> Acyl-carrier protein + 5'-Methylthioadenosine + N-Acyl-L-homoserine lactone (R08940, EC 2.3.1.184). Catalysed by acyl homoserine lactone synthase: FFM81_006550; acyl homoserine lactone synthase: FFM81_024975.
* L-Homoserine => O-Acetyl-L-homoserine. Acetyl-CoA + L-Homoserine <=> CoA + O-Acetyl-L-homoserine (R01776, EC 2.3.1.31). Catalysed by homoserine O-acetyltransferase/O-succinyltransferase: FFM81_032300; homoserine O-succinyltransferase/O-acetyltransferase: FFM81_000560.
* O-Acetyl-L-homoserine => L-Homocysteine. O-Acetyl-L-homoserine + Hydrogen sulfide <=> L-Homocysteine + Acetate (R01287, EC 2.5.1.49). Catalysed by O-acetylhomoserine (thiol)-lyase: FFM81_013220.
* O-Acetyl-L-homoserine => L-Homocysteine. O-Acetyl-L-homoserine + Thiosulfate + Thioredoxin + H+ <=> L-Homocysteine + Sulfite + Thioredoxin disulfide + Acetate (R02026). Catalysed by O-acetylhomoserine (thiol)-lyase: FFM81_013220.
* 2-Oxobutanoate <=> (S)-2-Aminobutanoate. (S)-2-Aminobutanoate + 2-Oxoglutarate <=> 2-Oxobutanoate + L-Glutamate (R10991, EC 2.6.1.42). Catalysed by branched-chain amino acid aminotransferase: FFM81_015050, FFM81_007465.
* (S)-2-Aminobutanoate => gamma-L-Glutamyl-L-2-aminobutyrate. ATP + L-Glutamate + (S)-2-Aminobutanoate <=> ADP + Orthophosphate + gamma-L-Glutamyl-L-2-aminobutyrate (R10993, EC 6.3.2.2). Catalysed by glutamate---cysteine ligase: FFM81_017005.
* gamma-L-Glutamyl-L-2-aminobutyrate => Ophthalmate. ATP + gamma-L-Glutamyl-L-2-aminobutyrate + Glycine <=> ADP + Orthophosphate + Ophthalmate (R10994, EC 6.3.2.3). Catalysed by glutathione synthase: gshB (FFM81_019450).
* O-Succinyl-L-homoserine => L-Homocysteine. O-Succinyl-L-homoserine + Hydrogen sulfide <=> L-Homocysteine + Succinate (R01288, EC 2.5.1.-). Catalysed by O-succinylhomoserine sulfhydrylase: FFM81_018390.
* L-Cysteine <=> Pyruvate. L-Cysteine + H2O <=> Hydrogen sulfide + Pyruvate + Ammonia (R00782, EC 4.4.1.13). Catalysed by cysteine-S-conjugate beta-lyase: FFM81_011520.
* 3-Sulfino-L-alanine => 3-Sulfinylpyruvate. 3-Sulfino-L-alanine + 2-Oxoglutarate <=> 3-Sulfinylpyruvate + L-Glutamate (R02619, EC 2.6.1.1). Catalysed by aspartate aminotransferase: FFM81_022160, FFM81_006175.
* Mercaptopyruvate => Pyruvate. Mercaptopyruvate + Thioredoxin <=> Hydrogen sulfide + Pyruvate + Thioredoxin disulfide (R03105, EC 2.8.1.2). Catalysed by thiosulfate/3-mercaptopyruvate sulfurtransferase: sseA (FFM81_012190).
* L-Cysteine <=> Mercaptopyruvate. L-Cysteine + 2-Oxoglutarate <=> Mercaptopyruvate + Glutamate (R00896, EC 2.6.1.1). Catalysed by aspartate aminotransferase: FFM81_022160, FFM81_006175.
* L-Cysteate <=> 3-Sulfopyruvate. L-Cysteate + 2-Oxoglutarate <=> 3-Sulfopyruvate + L-Glutamate (R02433, EC 2.6.1.1). Catalysed by aspartate aminotransferase: FFM81_022160, FFM81_006175.
* D-Cysteine => Pyruvate. D-Cysteine + H2O <=> Hydrogen sulfide + Ammonia + Pyruvate (R01874, EC 4.4.1.15). Catalysed by D-cysteine desulfhydrase: FFM81_031105.
* L-Cystine => Thiocysteine. L-Cystine + H2O <=> Pyruvate + Ammonia + Thiocysteine (R02408, EC 4.4.1.13). Catalysed by cysteine-S-conjugate beta-lyase: FFM81_011520.
* L-Serine => Dehydroalanine. L-Serine <=> Dehydroalanine + H2O (R00590, EC 4.3.1.17). Catalysed by L-serine dehydratase: FFM81_010285; L-serine/L-threonine ammonia-lyase: FFM81_000120.
* O-Phospho-L-serine <=> 3-Phosphonooxypyruvate. O-Phospho-L-serine + 2-Oxoglutarate <=> 3-Phosphonooxypyruvate + L-Glutamate (R04173, EC 2.6.1.52). Catalysed by phosphoserine aminotransferase: FFM81_003700.
* 3-Phosphonooxypyruvate <=> 3-Phospho-D-glycerate. 3-Phospho-D-glycerate + NAD+ <=> 3-Phosphonooxypyruvate + NADH + H+ (R01513, EC 1.1.1.95). Catalysed by D-3-phosphoglycerate dehydrogenase / 2-oxoglutarate reductase: FFM81_003705, FFM81_024400.
* O-Phospho-L-serine => L-Cysteine. O-Phospho-L-serine + Hydrogen sulfide <=> L-Cysteine + Orthophosphate (R07274, EC 2.5.1.47). Catalysed by cysteine synthase: cysK, FFM81_012180.
* (2R)-3-Sulfolactate <=> 3-Sulfopyruvate. (2R)-3-Sulfolactate + NAD+ <=> 3-Sulfopyruvate + NADH + H+ (R07136, EC 1.1.1.37). Catalysed by malate dehydrogenase: mdh (FFM81_001285).

## Compounds on the reference map, across all species
S-Adenosyl-L-methionine; S-Adenosyl-L-homocysteine; Pyruvate; L-Alanine; L-Aspartate; Glutathione; Sulfate; L-Serine; L-Methionine; Sulfite; L-Cysteine; 2-Oxobutanoate; L-Homocysteine; 5'-Methylthioadenosine; 3-Phospho-D-glycerate; L-Homoserine; Hydrogen sulfide; Methanethiol; L-Aspartate 4-semialdehyde; L-Cystine; L-Cysteate; 3-Sulfino-L-alanine; D-Cysteine; Mercaptopyruvate; O-Acetyl-L-serine; O-Phospho-L-serine; O-Acetyl-L-homoserine; O-Phospho-L-homoserine; O-Succinyl-L-homoserine; S-Adenosylmethioninamine; 4-Methylthio-2-oxobutanoic acid; 1-Aminocyclopropane-1-carboxylate; L-Homocystine; Thiocysteine; Dehydroalanine; L-Cystathionine; (S)-2-Aminobutanoate; L-Methionine S-oxide; 4-Phospho-L-aspartate; 5-Methylthio-D-ribose; N-Formylmethionine; 3-Phosphonooxypyruvate; S-Inosyl-L-homocysteine; S-Ribosyl-L-homocysteine; S-Methyl-5-thio-D-ribose 1-phosphate; S-Methyl-5-thio-D-ribulose 1-phosphate; Nicotianamine; Aminoacyl-L-methionine; S-Glutathionyl-L-cysteine; 3-Sulfinylpyruvate; 3-Sulfopyruvate; 3-Mercaptolactate; S-Sulfo-L-cysteine; Ethylene; 3-(Methylthio)propanoate; Sulfur dioxide; 1-Deoxy-D-xylulose 5-phosphate; HSO3-; (S)-3-Sulfolactate; (2R)-3-Sulfolactate; 1,2-Dihydroxy-5-(methylthio)pent-1-en-3-one; 2,3-Diketo-5-methylthiopentyl-1-phosphate; 2-Hydroxy-3-keto-5-methylthiopentenyl-1-phosphate; N-Acyl-L-homoserine lactone; 5'-S-Methyl-5'-thioinosine; gamma-L-Glutamyl-L-2-aminobutyrate; Ophthalmate; S-Methyl-1-thio-D-xylulose 5-phosphate

## Modules complete in this genome
* Cysteine biosynthesis, serine => cysteine (M00021)

## Related pathways
* Glycolysis / Gluconeogenesis; Alanine, aspartate and glutamate metabolism; Glycine, serine and threonine metabolism; Valine, leucine and isoleucine biosynthesis; Taurine and hypotaurine metabolism; Glutathione metabolism; Pyruvate metabolism; Propanoate metabolism; Pantothenate and CoA biosynthesis; Terpenoid backbone biosynthesis; Sulfur metabolism
